Organism: Brevibacillus panacihumi W25. Proteins placed by automatic annotation (unreviewed entries).

Sub-pathway: L-cysteine from L-serine
Step 1 of 2: serine O-acetyltransferase (EC 2.3.1.30). Genes: T458_25010 (V6LYV4)
  L-serine + acetyl-CoA = O-acetyl-L-serine + CoA [RHEA:24560]
Step 2 of 2: cysteine synthase (EC 2.5.1.47). Genes: T458_25165 (V6M198), T458_22395 (V6M6P9), T458_05050 (V6MME1)
  O-acetyl-L-serine + hydrogen sulfide = L-cysteine + acetate [RHEA:14829]

Pathway: L-cysteine biosynthesis (amino-acid biosynthesis) in Brevibacillus panacihumi W25.
